Nicotinate and nicotinamide metabolism - Formica exsecta (narrow-headed ant)
KEGG pathway fex00760
Organism: Formica exsecta (narrow-headed ant) (Eukaryotes > Animals > Insects > Hymenoptera)
The steps and any description are KEGG's general ones. This genome's genes are matched to them by orthology.
Class: Metabolism > Metabolism of cofactors and vitamins

Reactions:
  Nicotinate D-ribonucleotide <=> Deamino-NAD+. ATP + Nicotinate D-ribonucleotide <=> Diphosphate + Deamino-NAD+ (R03005, EC 2.7.7.1, 2.7.7.18). Catalysed by nicotinamide mononucleotide adenylyltransferase: Nmnat (115240187).
  Deamino-NAD+ => NAD+. ATP + Deamino-NAD+ + L-Glutamine + H2O <=> AMP + Diphosphate + NAD+ + L-Glutamate (R00257, EC 6.3.5.1). Catalysed by NAD+ synthase (glutamine-hydrolysing): Nadsyn (115234987).
  Nicotinate D-ribonucleotide <=> Nicotinate. Nicotinate D-ribonucleotide + Diphosphate + ADP + Orthophosphate <=> Nicotinate + 5-Phospho-alpha-D-ribose 1-diphosphate + ATP + H2O + H+ (R01724, EC 6.3.4.21). Catalysed by nicotinate phosphoribosyltransferase: Naprt (115240798).
  Nicotinate D-ribonucleotide => Nicotinate D-ribonucleoside. Nicotinate D-ribonucleotide + H2O <=> Nicotinate D-ribonucleoside + Orthophosphate (R03346, EC 3.1.3.5). Catalysed by 5'-nucleotidase: Nt5b (115235946); 5'-nucleotidase: 115246158, 115246159.
  Nicotinate D-ribonucleoside <=> Nicotinate. Nicotinate D-ribonucleoside + Orthophosphate <=> Nicotinate + alpha-D-Ribose 1-phosphate + H+ (R02295, EC 2.4.2.1). Catalysed by purine-nucleoside phosphorylase: 115243644.
  Nicotinate D-ribonucleoside => Nicotinate D-ribonucleotide. Nicotinate D-ribonucleotide + ADP <=> Nicotinate D-ribonucleoside + ATP (R03347, EC 2.7.1.173). Catalysed by nicotinamide/nicotinate riboside kinase: Nrk1 (115234638).
  NAD+ => Nicotinamide. NAD+ + H2O <=> Nicotinamide + ADP-ribose (R00102, EC 3.2.2.6). Catalysed by NAD(+) hydrolase SARM1: Sarm (115238613).
  Nicotinamide D-ribonucleotide <=> NAD+. ATP + Nicotinamide D-ribonucleotide <=> Diphosphate + NAD+ (R00137, EC 2.7.7.1, 2.7.7.18). Catalysed by nicotinamide mononucleotide adenylyltransferase: Nmnat.
  NAD+ => NADP+. ATP + NAD+ <=> ADP + NADP+ (R00104, EC 2.7.1.23). Catalysed by NAD+ kinase: 115232992, Nadk2 (115243065), 115246133.
  NAD+ => Nicotinamide. NAD+ + Histone N6-acetyl-L-lysine + H2O <=> Nicotinamide + Histone-L-lysine + O-Acetyl-ADP-ribose + H+ (R10633, EC 2.3.1.286). Catalysed by NAD-dependent protein deacetylase sirtuin 1: Sirt1 (115232890); NAD-dependent protein deacetylase sirtuin 2: Sirt2 (115245304); NAD-dependent protein deacetylase/lipoamidase sirtuin 4: Sirt4 (115235051); NAD-dependent protein deacetylase sirtuin 5: 115240397; NAD-dependent protein deacetylase sirtuin 6: Sirt6 (115243285); NAD-dependent protein deacetylase sirtuin 7: Sirt7 (115237002).
  NAD+ => Nicotinamide. NAD+ + Protein N6-acetyl-L-lysine + H2O <=> Nicotinamide + Protein lysine + O-Acetyl-ADP-ribose + H+ (R10634, EC 2.3.1.286). Catalysed by NAD-dependent protein deacetylase sirtuin 1: Sirt1; NAD-dependent protein deacetylase sirtuin 2: Sirt2; NAD-dependent protein deacetylase/lipoamidase sirtuin 4: Sirt4; NAD-dependent protein deacetylase sirtuin 5: 115240397; NAD-dependent protein deacetylase sirtuin 6: Sirt6; NAD-dependent protein deacetylase sirtuin 7: Sirt7.
  Nicotinamide D-ribonucleotide => Nicotinamide-beta-riboside. Nicotinamide D-ribonucleotide + H2O <=> Nicotinamide-beta-riboside + Orthophosphate (R02323, EC 3.1.3.5). Catalysed by 5'-nucleotidase: Nt5b; 5'-nucleotidase: 115246158, 115246159.
  Nicotinamide-beta-riboside <=> Nicotinamide. Nicotinamide-beta-riboside + Orthophosphate <=> Nicotinamide + alpha-D-Ribose 1-phosphate (R02294, EC 2.4.2.1). Catalysed by purine-nucleoside phosphorylase: 115243644.
  Nicotinamide-beta-riboside => Nicotinamide D-ribonucleotide. ATP + Nicotinamide-beta-riboside <=> ADP + Nicotinamide D-ribonucleotide (R02324, EC 2.7.1.22). Catalysed by nicotinamide/nicotinate riboside kinase: Nrk1.
